RNA degradation - Ferruginibacter lapsinanis
KEGG pathway flp03018
Organism: Ferruginibacter lapsinanis (Prokaryotes > Bacteria > Bacteroidota > Ferruginibacter)
The steps and any description are KEGG's general ones. This genome's genes are matched to them by orthology.
Only part of this genome's gene assignments is listed here.
Class: Genetic Information Processing > Folding, sorting and degradation

Genes:
- pfkA (LK994_11045): 6-phosphofructokinase [K00850; EC 2.7.1.11]
- ppk1 (LK994_10715): polyphosphate kinase 1 [K00937; EC 2.7.4.1]
- ppk1 (LK994_11495): polyphosphate kinase 1 [K00937; EC 2.7.4.1]
- pnp (LK994_08775): polyribonucleotide nucleotidyltransferase [K00962; EC 2.7.7.8]
- eno (LK994_06235): phosphopyruvate hydratase [K01689; EC 4.2.1.11]
- rho (LK994_04835): transcription termination factor Rho [K03628]
- recQ (LK994_04470): DNA helicase RecQ [K03654; EC 5.6.2.4]
- LK994_06385: RecQ family ATP-dependent DNA helicase [K03654; EC 5.6.2.4]
- dnaK (LK994_10220): molecular chaperone DnaK [K04043]
- dnaK (LK994_11080): molecular chaperone DnaK [K04043]
- groL (LK994_09170): chaperonin GroEL [K04077; EC 5.6.1.7]
- LK994_14405: DEAD/DEAH box helicase [K05592; EC 5.6.2.7]
- LK994_09385: DEAD/DEAH box helicase [K11927; EC 5.6.2.7]
- LK994_13290: DEAD/DEAH box helicase [K11927; EC 5.6.2.7]
- rnr (LK994_11140): ribonuclease R [K12573; EC 3.1.13.1]
- rny (LK994_02645): ribonucrease Y [K18682; EC 3.1.-.-]
